Protein homeostasis > proteolysis > threonine-type peptidase activities > T3-class gamma-glutamyl transpeptidase (GGT)
Spirodela polyrhiza, MapMan bin assignment (PLAZA 5.0)

Identifier: 19.4.4.1
Parent bin: Protein homeostasis > proteolysis > threonine-type peptidase activities

Genes assigned to this bin (3):
- Spipo23G0021700
- Spipo15G0006300
- Spipo15G0006200
